Organism: Campylobacter devanensis. Proteins placed by automatic annotation (unreviewed entries).

Sub-pathway: UDP from UMP (UMPK route)
Step 1 of 1: UMP kinase (EC 2.7.4.22). Genes: pyrH (CIGN_0598, A0A1X9SRN5)
  UMP + ATP = UDP + ADP [RHEA:24400]

Sub-pathway: CTP from UDP
Step 2 of 2: CTP synthase (glutamine hydrolyzing) (EC 6.3.4.2). Genes: pyrG (CIGN_0231, A0A1X9SQN7)
  UTP + L-glutamine + ATP + H2O = CTP + L-glutamate + ADP + phosphate + 2 H(+) [RHEA:26426]
  L-glutamine + H2O = L-glutamate + NH4(+) [RHEA:15889]
  UTP + NH4(+) + ATP = CTP + ADP + phosphate + 2 H(+) [RHEA:16597]

Pathway: CTP biosynthesis via de novo pathway (pyrimidine metabolism) in Campylobacter devanensis.
